Glycerophospholipid metabolism - Ruania suaedae
KEGG pathway rsua00564
Organism: Ruania suaedae (Prokaryotes > Bacteria > Actinomycetota > Ruania)
Genes are placed on KEGG's reference pathway by orthology. The organism may not use every step.
Class: Metabolism > Lipid metabolism

Reactions
- Phosphatidate => CDP-diacylglycerol. CTP + Phosphatidate <=> Diphosphate + CDP-diacylglycerol (R01799, EC 2.7.7.41). Catalysed by phosphatidate cytidylyltransferase: LQF12_06160.
- 1,2-Diacyl-sn-glycerol => Phosphatidate. ATP + 1,2-Diacyl-sn-glycerol <=> ADP + Phosphatidate (R02240, EC 2.7.1.107). Catalysed by diacylglycerol kinase (ATP): LQF12_08180.
- sn-Glycero-3-phosphocholine => sn-Glycerol 3-phosphate + Choline. sn-Glycero-3-phosphocholine + H2O <=> Choline + sn-Glycerol 3-phosphate (R01030, EC 3.1.4.46). Catalysed by glycerophosphoryl diester phosphodiesterase: LQF12_03520, LQF12_05870, LQF12_07935, LQF12_09185.
- 1-Acyl-sn-glycerol 3-phosphate => Phosphatidate. Phosphatidate + CoA <=> 1-Acyl-sn-glycerol 3-phosphate + Acyl-CoA (R02241, EC 2.3.1.51). Catalysed by 1-acyl-sn-glycerol-3-phosphate acyltransferase: LQF12_07775, LQF12_00630.
- Glycerone phosphate => sn-Glycerol 1-phosphate. sn-Glycerol 1-phosphate + NAD+ <=> Glycerone phosphate + NADH + H+ (R05679, EC 1.1.1.261). Catalysed by glycerol-1-phosphate dehydrogenase [NAD(P)+]: LQF12_01455.
- Glycerone phosphate => sn-Glycerol 1-phosphate. sn-Glycerol 1-phosphate + NADP+ <=> Glycerone phosphate + NADPH + H+ (R05680, EC 1.1.1.261). Catalysed by glycerol-1-phosphate dehydrogenase [NAD(P)+]: LQF12_01455.
- sn-Glycerol 3-phosphate <=> Glycerone phosphate. sn-Glycerol 3-phosphate + FAD <=> Glycerone phosphate + FADH2 (R00848, EC 1.1.5.3). Catalysed by glycerol-3-phosphate dehydrogenase: LQF12_01430.
- sn-Glycero-3-phosphoethanolamine => Ethanolamine + sn-Glycerol 3-phosphate. sn-Glycero-3-phosphoethanolamine + H2O <=> Ethanolamine + sn-Glycerol 3-phosphate (R01470, EC 3.1.4.46). Catalysed by glycerophosphoryl diester phosphodiesterase: LQF12_03520, LQF12_05870, LQF12_07935, LQF12_09185.
- CDP-diacylglycerol => Phosphatidylglycerophosphate. CDP-diacylglycerol + sn-Glycerol 3-phosphate <=> CMP + Phosphatidylglycerophosphate (R01801, EC 2.7.8.5). Catalysed by CDP-diacylglycerol---glycerol-3-phosphate 3-phosphatidyltransferase: pgsA (LQF12_06310).
- CDP-diacylglycerol + Phosphatidylglycerol => Cardiolipin. Phosphatidylglycerol + CDP-diacylglycerol <=> Cardiolipin + CMP (R02030, EC 2.7.8.41). Catalysed by cardiolipin synthase (CMP-forming): LQF12_08025.
- Phosphatidylglycerol => Cardiolipin. 2 Phosphatidylglycerol <=> Cardiolipin + Glycerol (R07390, EC 2.7.8.-). Catalysed by cardiolipin synthase A/B: LQF12_05830.
